Tricarboxylic acid cycle in Idiomarina zobellii

Class: Carbohydrate metabolism. Proteins placed by automatic annotation (unreviewed entries).

Sub-pathway: isocitrate from oxaloacetate
Step 1 of 2: citrate synthase (unknown stereospecificity) (EC 2.3.3.16); citrate (Si)-synthase (EC 2.3.3.1). Genes: gltA (AFK76_00620, A0A837NJ30)
  oxaloacetate + acetyl-CoA + H2O = citrate + CoA + H(+) [RHEA:16845]
Step 1 of 2: citrate synthase (unknown stereospecificity) (EC 2.3.3.16); citrate (Si)-synthase (EC 2.3.3.1); 2-methylcitrate synthase (EC 2.3.3.5). Genes: AFK76_00245 (A0A837NHD0)
  oxaloacetate + acetyl-CoA + H2O = citrate + CoA + H(+) [RHEA:16845]
  propanoyl-CoA + oxaloacetate + H2O = (2S,3S)-2-methylcitrate + CoA + H(+) [RHEA:23780]
Step 2 of 2: aconitate hydratase (EC 4.2.1.3); 2-methylisocitrate dehydratase (EC 4.2.1.99). Genes: AFK76_00740 (A0A837NBC4), AFK76_12275 (A0A837NGS2)
  citrate = D-threo-isocitrate [RHEA:10336]
  (2S,3R)-3-hydroxybutane-1,2,3-tricarboxylate = 2-methyl-cis-aconitate + H2O [RHEA:17941]

Sub-pathway: succinate from succinyl-CoA (ligase route)
Step 1 of 1: succinate--CoA ligase (ADP-forming) (EC 6.2.1.5); succinate--CoA ligase (GDP-forming) (EC 6.2.1.4). Genes: sucC (AFK76_00585, A0A837NDE3), sucD (AFK76_00580, A0A837NFQ2)
  succinate + ATP + CoA = succinyl-CoA + ADP + phosphate [RHEA:17661]
  GTP + succinate + CoA = succinyl-CoA + GDP + phosphate [RHEA:22120]

Sub-pathway: fumarate from succinate (eukaryal route)
Step 1 of 1: succinate dehydrogenase (EC 1.3.5.1). Genes: sdhA (AFK76_00605, A0A837NI36)
  a quinone + succinate = fumarate + a quinol [RHEA:40523]

Sub-pathway: (S)-malate from fumarate
Step 1 of 1: fumarate hydratase (EC 4.2.1.2). Genes: aspA (AFK76_02760, A0A837NH88)
  (S)-malate = fumarate + H2O [RHEA:12460]

Not placed at a step:
Other members. Genes: sdhD (AFK76_00610, A0A837NKC3)
